A KEGG organism pathway
Organism: Nitrosopumilus maritimus (Prokaryotes > Archaea > Nitrososphaerota > Nitrosopumilus)
The steps and any description are KEGG's general ones. This genome's genes are matched to them by orthology.

[Genes]
- Nmar_R0029: 16S ribosomal RNA [K01977]
- Nmar_R0027: 23S ribosomal RNA [K01980]
- Nmar_R0013: 5S ribosomal RNA [K01985]
- Nmar_1512: ribosomal protein S3Ae [K02984]
- Nmar_0798: Ribosomal protein S4E, central domain protein [K02987]
- Nmar_0071: Ribosomal protein S6e [K02991]
- Nmar_0520: ribosomal protein S8e [K02995]
- Nmar_1430: hypothetical protein [K02962]
- Nmar_1624: Ribosomal protein S19e [K02966]
- Nmar_0930: small subunit ribosomal protein S25e [K02975]
- Nmar_0923: Ribosomal protein S26E [K02976]
- Nmar_1580: Ribosomal protein S27E [K02978]
- Nmar_0534: Ribosomal protein S27a [K02977]
- Nmar_0226: Ribosomal protein S28e [K02979]
- Nmar_1387: hypothetical protein [K02983]
- Nmar_0316: ribosomal protein S2 [K02967]
- Nmar_0804: ribosomal protein S3 [K02982]
- Nmar_0324: ribosomal protein S4 [K02986]
- Nmar_0399: ribosomal protein S5 [K02988]
- Nmar_0355: ribosomal protein S7 [K02992]
- Nmar_0795: ribosomal protein S8 [K02994]
- Nmar_0425: ribosomal protein S9 [K02996]
- Nmar_1033: ribosomal protein S10 [K02946]
- Nmar_1450: ribosomal protein S11 [K02948]
- Nmar_0354: ribosomal protein S23 (S12) [K02950]
- Nmar_0325: ribosomal protein S13 [K02952]
- Nmar_0796: ribosomal protein S14 [K02954]
- Nmar_1508: Ribosomal S13S15 domain protein [K02956]
- Nmar_0801: ribosomal protein S17 [K02961]
- Nmar_0806: ribosomal protein S19 [K02965]
- Nmar_0808: ribosomal protein L4/L1e [K02930]
- Nmar_0225: ribosomal protein L7Ae/L30e/S12e/Gadd45 [K02936]
- Nmar_0449: ribosomal protein L16 [K02866]
- Nmar_1254: Ribosomal protein L15e [K02877]
- Nmar_0427: ribosomal protein L15 [K02883]
- Nmar_0390: Ribosomal protein L19e [K02885]
- Nmar_1384: Ribosomal protein L21e [K02889]
- Nmar_0227: Ribosomal protein L24E [K02896]
- Nmar_0352: ribosomal protein L7Ae/L30e/S12e/Gadd45 [K02908]
- Nmar_0391: Ribosomal protein L32e [K02912]
- Nmar_0220: Ribosomal protein L37e [K02922]
- Nmar_0434: hypothetical protein [K02921]
- Nmar_1264: Ribosomal protein L39e [K02924]
- Nmar_1125: 50S ribosomal protein L40e [K02927]
- Nmar_1579: Ribosomal protein L44E [K02929]
- Nmar_0382: ribosomal protein L1 [K02863]
- Nmar_0102: ribosomal protein L2 [K02886]
- Nmar_0809: ribosomal protein L3 [K02906]
- Nmar_0797: ribosomal protein L5 [K02931]
- Nmar_0794: ribosomal protein L6 [K02933]
- Nmar_0381: ribosomal protein L10 [K02864]
- Nmar_0385: ribosomal protein L11 [K02867]
- Nmar_0374: ribosomal protein 60S [K02869]
- Nmar_0426: ribosomal protein L13 [K02871]
- Nmar_0800: ribosomal protein L14b/L23e [K02874]
- Nmar_0401: ribosomal protein L15 [K02876]
- Nmar_0398: ribosomal protein L18P/L5E [K02881]
- Nmar_0805: ribosomal protein L22 [K02890]
- Nmar_0807: Ribosomal protein L25/L23 [K02892]
- Nmar_0799: KOW domain protein [K02895]
- Nmar_0803: ribosomal protein L29 [K02904]
- Nmar_0400: ribosomal protein L30 [K02907]

This pathway is Ribosome - Nitrosopumilus maritimus.
KEGG pathway nmr03010
Class: Genetic Information Processing > Translation
